Organism: Urocitellus parryii. Proteins placed by automatic annotation (unreviewed entries).

Other members. Genes: ALDH5A1 (A0A8D2KF07)

Pathway: 4-aminobutanoate degradation (amino-acid degradation) in Urocitellus parryii.
